# Lipid metabolism > glycerolipid biosynthesis > phosphatidylglycerol > CDP-diacylglycerol synthase

Organism: Selaginella moellendorffii
Source: MapMan bin assignment (PLAZA 5.0)

Genes assigned to this bin (2):
- SMO118G0360
- SMO199G0038

Identifier: 5.2.7.1
Parent bin: Lipid metabolism > glycerolipid biosynthesis > phosphatidylglycerol
